LPS core biosynthesis in Thauera aromatica K172

Class: Bacterial outer membrane biogenesis. Proteins placed by automatic annotation (unreviewed entries).

Member: lipid IVA 3-deoxy-D-manno-octulosonic acid transferase (EC 2.4.99.12). Genes: Tharo_0896 (A0A2R4BKI9)
  lipid IVA (E. coli) + CMP-3-deoxy-beta-D-manno-octulosonate = alpha-Kdo-(2->6)-lipid IVA (E. coli) + CMP + H(+) [RHEA:28066]
Other members. Genes: Tharo_3248 (A0A2R4BS14)
